EMBL GEMs Sphingomonas panacis DCY99: Anaplerotic Reactions
Organism: Sphingomonas panacis DCY99
7 reactions and 8 genes.
The model file names no subsystems; reactions are grouped by the subsystem or pathway that their identifiers have in BiGG, VMH, KEGG or MetaCyc, so a group may be only a fragment of its pathway.

1. Isocitrate lyase (ICL), EC 4.1.3.1
   Isocitrate => Glyoxylate + Succinate  (cytosol)
   Genes: WP_069203898.1

2. Malate synthase (MALS), EC 2.3.3.9
   Acetyl-CoA + Glyoxylate + H2O => CoA + H+ + L-Malate  (cytosol)
   Genes: WP_069203193.1

3. Malic enzyme (NADP) (ME2), EC 1.1.1.40
   L-Malate + NADP+ => CO2 + NADPH + Pyruvate  (cytosol)
   Genes: WP_069204036.1

4. Inorganic diphosphatase (PPA), EC 3.6.1.1
   H2O + Diphosphate => H+ + 2 Phosphate  (cytosol)
   Genes: WP_069204121.1 or WP_069204374.1 or WP_069205207.1

5. Inorganic triphosphatase (PPA2), EC 3.6.1.25
   H2O + Inorganic triphosphate => H+ + Phosphate + Diphosphate  (cytosol)
   Genes: WP_069204121.1 or WP_069205207.1

6. Phosphoenolpyruvate carboxylase (PPC), EC 4.1.1.31
   CO2 + H2O + Phosphoenolpyruvate => H+ + Oxaloacetate + Phosphate  (cytosol)
   Genes: WP_069207011.1

7. Phosphoenolpyruvate carboxykinase (PPCK), EC 4.1.1.49
   ATP + Oxaloacetate => ADP + CO2 + Phosphoenolpyruvate  (cytosol)
   Genes: WP_069205508.1

Genes: WP_069203898.1, WP_069203193.1, WP_069204036.1, WP_069204121.1, WP_069204374.1, WP_069205207.1, WP_069207011.1, WP_069205508.1